Aliivibrio_finisterrensis_MAG_01_testmultiplegenomes (TheMEMOLab/SalmonMicrobialGenomeAtlas_SMGA): Nucleotide salvage pathway
Organism: Aliivibrio finisterrensis
3 reactions and 2 genes.

reaction | equation | compartment | EC | gene rule | PMID
Guanine Phosphoribosyltransferase | Guanine + 5-Phospho-alpha-D-ribose 1-diphosphate → GMP + Diphosphate | cytosol | 2.4.2.22, 2.4.2.7, 2.4.2.8 | Aliivibrio_finisterrensis_MAG_01__testmultiplegenomes.RAST.CDS.1216 | -
Hypoxanthine Phosphoribosyltransferase (Hypoxanthine) | Hypoxanthine + 5-Phospho-alpha-D-ribose 1-diphosphate → IMP + Diphosphate | cytosol | 2.4.2.8 | Aliivibrio_finisterrensis_MAG_01__testmultiplegenomes.RAST.CDS.1216 | -
uracil phosphoribosyltransferase | 5-Phospho-alpha-D-ribose 1-diphosphate + uracil → Diphosphate + UMP | cytosol | 2.4.2.9 | Aliivibrio_finisterrensis_MAG_01__testmultiplegenomes.RAST.CDS.844 | -

Genes: Aliivibrio_finisterrensis_MAG_01__testmultiplegenomes.RAST.CDS.1216, Aliivibrio_finisterrensis_MAG_01__testmultiplegenomes.RAST.CDS.844